# Lipid metabolism > lipid trafficking > endoplasmic reticulum-plastid lipid transfer > phospholipid transverse translocation > phospholipid scramblase

Organism: Zoysia japonica ssp. nagirizaki
Source: MapMan bin assignment (PLAZA 5.0)

Genes assigned to this bin (1):
- Zjn_sc00023.1.g02020.1.am.mkhc

Identifier: 5.8.2.1.2
Parent bin: Lipid metabolism > lipid trafficking > endoplasmic reticulum-plastid lipid transfer > phospholipid transverse translocation
